UDP-N-acetyl-alpha-D-glucosamine biosynthesis in Sandarakinorhabdus cyanobacteriorum

Class: Nucleotide-sugar biosynthesis. Proteins placed by automatic annotation (unreviewed entries).

Sub-pathway: UDP-N-acetyl-alpha-D-glucosamine from N-acetyl-alpha-D-glucosamine 1-phosphate
Step 1 of 1: UDP-N-acetylglucosamine diphosphorylase (EC 2.7.7.23); glucosamine-1-phosphate N-acetyltransferase (EC 2.3.1.157). Genes: glmU (CHU93_12170, A0A255YB63)
  N-acetyl-alpha-D-glucosamine 1-phosphate + UTP + H(+) = UDP-N-acetyl-alpha-D-glucosamine + diphosphate [RHEA:13509]
  alpha-D-glucosamine 1-phosphate + acetyl-CoA = N-acetyl-alpha-D-glucosamine 1-phosphate + CoA + H(+) [RHEA:13725]
